Lipid metabolism > sphingolipid biosynthesis > glycosylinositol phosphorylceramide (GIPC) biosynthesis > inositol phosphorylceramide synthase (IPCS)
Spirodela polyrhiza, MapMan bin assignment (PLAZA 5.0)

Identifier: 5.4.14.1
Parent bin: Lipid metabolism > sphingolipid biosynthesis > glycosylinositol phosphorylceramide (GIPC) biosynthesis

Genes assigned to this bin (1):
- Spipo7G0008900
